MapMan bin: Phytohormone action > abscisic acid > perception and signalling > receptor activities
Species: Oryza sativa Japonica Group
Database: MapMan bin assignment (MapMan store resource 541)
Identifier: 11.1.2.1
Parent bin: Phytohormone action > abscisic acid > perception and signalling
Child terms with annotated genes: Phytohormone action > abscisic acid > perception and signalling > receptor activities > cytoplasm-localized receptor complex (15); Phytohormone action > abscisic acid > perception and signalling > receptor activities > recruitment factor (CAR) (3); Phytohormone action > abscisic acid > perception and signalling > receptor activities > regulatory protein (EAR1) (1); Phytohormone action > abscisic acid > perception and signalling > receptor activities > plasma membrane-localized receptor (GTG) (1)

Phytohormone action > abscisic acid > perception and signalling > receptor activities > cytoplasm-localized receptor complex (15):
LOC107276790, LOC107276820, LOC4324201, LOC4328916, LOC4332548, LOC4338104, LOC4339083, LOC4339454, LOC4341193, LOC4341194, LOC4341308, LOC4349472, LOC9270643, LOC9272602, PP2C53

Phytohormone action > abscisic acid > perception and signalling > receptor activities > recruitment factor (CAR) (3):
- LOC4329192 (GTPase activating protein 1-like)
- LOC4342212 (protein C2-DOMAIN ABA-RELATED 4)
- LOC_Os07g01770

Phytohormone action > abscisic acid > perception and signalling > receptor activities > regulatory protein (EAR1) (1):
LOC4332321

Phytohormone action > abscisic acid > perception and signalling > receptor activities > plasma membrane-localized receptor (GTG) (1):
LOC4336878
